Organism: Natranaeroarchaeum sulfidigenes. Proteins placed by automatic annotation (unreviewed entries).

Sub-pathway: L-glutamate from L-proline
Step 1 of 2: proline dehydrogenase (EC 1.5.5.2). Genes: putA2 (AArcS_0769, A0A897MSK1)
  L-proline + a quinone = (S)-1-pyrroline-5-carboxylate + a quinol + H(+) [RHEA:23784]

Pathway: L-proline degradation into L-glutamate (amino-acid degradation) in Natranaeroarchaeum sulfidigenes.
